Pathway: Fatty acid degradation - Rhodococcus erythropolis CCM2595
KEGG pathway rey00071
Organism: Rhodococcus erythropolis CCM2595 (Prokaryotes > Bacteria > Actinomycetota > Rhodococcus)
Genes are placed on KEGG's reference pathway by orthology. The organism may not use every step.
Class: Metabolism > Lipid metabolism

## beta-Oxidation (module M00087, complete in this genome)
1) Palmitoyl-CoA => trans-Hexadec-2-enoyl-CoA. Palmitoyl-CoA + FAD <=> trans-Hexadec-2-enoyl-CoA + FADH2 (R01279, EC 1.3.3.6, 1.3.8.7, 1.3.8.8). Catalysed by acyl-CoA oxidase: O5Y_07945; acyl-CoA dehydrogenase: O5Y_01050, O5Y_02045, O5Y_08405, O5Y_10735, O5Y_12015, O5Y_20170, O5Y_23210, O5Y_23340, O5Y_23365, O5Y_23380, O5Y_24810, O5Y_26150; long-chain-acyl-CoA dehydrogenase: O5Y_12760, O5Y_21990, O5Y_24560.
2) trans-Hexadec-2-enoyl-CoA <=> (S)-3-Hydroxyhexadecanoyl-CoA. (S)-3-Hydroxyhexadecanoyl-CoA <=> trans-Hexadec-2-enoyl-CoA + H2O (R04738, EC 4.2.1.17). Catalysed by enoyl-CoA hydratase: O5Y_11075, O5Y_18350; 3-hydroxyacyl-CoA dehydrogenase / enoyl-CoA hydratase / 3-hydroxybutyryl-CoA epimerase: O5Y_01865.
3) (S)-3-Hydroxyhexadecanoyl-CoA <=> 3-Oxopalmitoyl-CoA. (S)-3-Hydroxyhexadecanoyl-CoA + NAD+ <=> 3-Oxopalmitoyl-CoA + NADH + H+ (R04737, EC 1.1.1.35). Catalysed by 3-hydroxyacyl-CoA dehydrogenase: O5Y_27070; 3-hydroxyacyl-CoA dehydrogenase / enoyl-CoA hydratase / 3-hydroxybutyryl-CoA epimerase: O5Y_01865.
4) 3-Oxopalmitoyl-CoA <=> Tetradecanoyl-CoA + Acetyl-CoA. Tetradecanoyl-CoA + Acetyl-CoA <=> CoA + 3-Oxopalmitoyl-CoA (R03991, EC 2.3.1.16). Catalysed by acetyl-CoA acyltransferase: O5Y_03960, O5Y_04120, O5Y_24180, O5Y_26115, O5Y_00720, O5Y_06705, O5Y_13095, O5Y_23300, O5Y_23345, O5Y_24170, O5Y_24570, O5Y_26860.
5) Tetradecanoyl-CoA => trans-Tetradec-2-enoyl-CoA. Tetradecanoyl-CoA + FAD <=> trans-Tetradec-2-enoyl-CoA + FADH2 (R03990, EC 1.3.3.6, 1.3.8.7, 1.3.8.8). Catalysed by acyl-CoA oxidase: O5Y_07945; acyl-CoA dehydrogenase: O5Y_01050, O5Y_02045, O5Y_08405, O5Y_10735, O5Y_12015, O5Y_20170, O5Y_23210, O5Y_23340, O5Y_23365, O5Y_23380, O5Y_24810, O5Y_26150; long-chain-acyl-CoA dehydrogenase: O5Y_12760, O5Y_21990, O5Y_24560.
6) trans-Tetradec-2-enoyl-CoA <=> (S)-3-Hydroxytetradecanoyl-CoA. (S)-3-Hydroxytetradecanoyl-CoA <=> trans-Tetradec-2-enoyl-CoA + H2O (R04740, EC 4.2.1.17). Catalysed by enoyl-CoA hydratase: O5Y_11075, O5Y_18350; 3-hydroxyacyl-CoA dehydrogenase / enoyl-CoA hydratase / 3-hydroxybutyryl-CoA epimerase: O5Y_01865.
7) (S)-3-Hydroxytetradecanoyl-CoA <=> 3-Oxotetradecanoyl-CoA. (S)-3-Hydroxytetradecanoyl-CoA + NAD+ <=> 3-Oxotetradecanoyl-CoA + NADH (R04739, EC 1.1.1.35). Catalysed by 3-hydroxyacyl-CoA dehydrogenase: O5Y_27070; 3-hydroxyacyl-CoA dehydrogenase / enoyl-CoA hydratase / 3-hydroxybutyryl-CoA epimerase: O5Y_01865.
8) 3-Oxotetradecanoyl-CoA <=> Lauroyl-CoA + Acetyl-CoA. Lauroyl-CoA + Acetyl-CoA <=> CoA + 3-Oxotetradecanoyl-CoA (R03858, EC 2.3.1.16). Catalysed by acetyl-CoA acyltransferase: O5Y_03960, O5Y_04120, O5Y_24180, O5Y_26115, O5Y_00720, O5Y_06705, O5Y_13095, O5Y_23300, O5Y_23345, O5Y_24170, O5Y_24570, O5Y_26860.
9) Lauroyl-CoA => 2-trans-Dodecenoyl-CoA. Lauroyl-CoA + FAD <=> 2-trans-Dodecenoyl-CoA + FADH2 (R03857, EC 1.3.3.6, 1.3.8.7, 1.3.8.8). Catalysed by acyl-CoA oxidase: O5Y_07945; acyl-CoA dehydrogenase: O5Y_01050, O5Y_02045, O5Y_08405, O5Y_10735, O5Y_12015, O5Y_20170, O5Y_23210, O5Y_23340, O5Y_23365, O5Y_23380, O5Y_24810, O5Y_26150; long-chain-acyl-CoA dehydrogenase: O5Y_12760, O5Y_21990, O5Y_24560.
10) 2-trans-Dodecenoyl-CoA <=> (S)-3-Hydroxydodecanoyl-CoA. (S)-3-Hydroxydodecanoyl-CoA <=> 2-trans-Dodecenoyl-CoA + H2O (R04170, EC 4.2.1.17). Catalysed by enoyl-CoA hydratase: O5Y_11075, O5Y_18350; 3-hydroxyacyl-CoA dehydrogenase / enoyl-CoA hydratase / 3-hydroxybutyryl-CoA epimerase: O5Y_01865.
11) (S)-3-Hydroxydodecanoyl-CoA <=> 3-Oxododecanoyl-CoA. (S)-3-Hydroxydodecanoyl-CoA + NAD+ <=> 3-Oxododecanoyl-CoA + NADH + H+ (R04741, EC 1.1.1.35). Catalysed by 3-hydroxyacyl-CoA dehydrogenase: O5Y_27070; 3-hydroxyacyl-CoA dehydrogenase / enoyl-CoA hydratase / 3-hydroxybutyryl-CoA epimerase: O5Y_01865.
12) 3-Oxododecanoyl-CoA <=> Decanoyl-CoA + Acetyl-CoA. Decanoyl-CoA + Acetyl-CoA <=> CoA + 3-Oxododecanoyl-CoA (R04742, EC 2.3.1.16). Catalysed by acetyl-CoA acyltransferase: O5Y_03960, O5Y_04120, O5Y_24180, O5Y_26115, O5Y_00720, O5Y_06705, O5Y_13095, O5Y_23300, O5Y_23345, O5Y_24170, O5Y_24570, O5Y_26860.
13) Decanoyl-CoA => trans-Dec-2-enoyl-CoA. Decanoyl-CoA + FAD <=> trans-Dec-2-enoyl-CoA + FADH2 (R04754, EC 1.3.3.6, 1.3.8.7, 1.3.8.8). Catalysed by acyl-CoA oxidase: O5Y_07945; acyl-CoA dehydrogenase: O5Y_01050, O5Y_02045, O5Y_08405, O5Y_10735, O5Y_12015, O5Y_20170, O5Y_23210, O5Y_23340, O5Y_23365, O5Y_23380, O5Y_24810, O5Y_26150; long-chain-acyl-CoA dehydrogenase: O5Y_12760, O5Y_21990, O5Y_24560.
14) trans-Dec-2-enoyl-CoA <=> (S)-Hydroxydecanoyl-CoA. (S)-Hydroxydecanoyl-CoA <=> trans-Dec-2-enoyl-CoA + H2O (R04744, EC 4.2.1.17). Catalysed by enoyl-CoA hydratase: O5Y_11075, O5Y_18350; 3-hydroxyacyl-CoA dehydrogenase / enoyl-CoA hydratase / 3-hydroxybutyryl-CoA epimerase: O5Y_01865.
15) (S)-Hydroxydecanoyl-CoA <=> 3-Oxodecanoyl-CoA. (S)-Hydroxydecanoyl-CoA + NAD+ <=> 3-Oxodecanoyl-CoA + NADH + H+ (R04743, EC 1.1.1.35). Catalysed by 3-hydroxyacyl-CoA dehydrogenase: O5Y_27070.
16) 3-Oxodecanoyl-CoA <=> Octanoyl-CoA + Acetyl-CoA. Octanoyl-CoA + Acetyl-CoA <=> CoA + 3-Oxodecanoyl-CoA (R03778, EC 2.3.1.16). Catalysed by acetyl-CoA acyltransferase: O5Y_03960, O5Y_04120, O5Y_24180, O5Y_26115, O5Y_00720, O5Y_06705, O5Y_13095, O5Y_23300, O5Y_23345, O5Y_24170, O5Y_24570, O5Y_26860.
17) Octanoyl-CoA => trans-Oct-2-enoyl-CoA. Octanoyl-CoA + FAD <=> trans-Oct-2-enoyl-CoA + FADH2 (R03777, EC 1.3.3.6, 1.3.8.7, 1.3.8.8). Catalysed by acyl-CoA oxidase: O5Y_07945; acyl-CoA dehydrogenase: O5Y_01050, O5Y_02045, O5Y_08405, O5Y_10735, O5Y_12015, O5Y_20170, O5Y_23210, O5Y_23340, O5Y_23365, O5Y_23380, O5Y_24810, O5Y_26150; long-chain-acyl-CoA dehydrogenase: O5Y_12760, O5Y_21990, O5Y_24560.
18) trans-Oct-2-enoyl-CoA <=> (S)-3-Hydroxyoctanoyl-CoA. (S)-3-Hydroxyoctanoyl-CoA <=> trans-Oct-2-enoyl-CoA + H2O (R04746, EC 4.2.1.17). Catalysed by enoyl-CoA hydratase: O5Y_11075, O5Y_18350; 3-hydroxyacyl-CoA dehydrogenase / enoyl-CoA hydratase / 3-hydroxybutyryl-CoA epimerase: O5Y_01865.
19) (S)-3-Hydroxyoctanoyl-CoA <=> 3-Oxooctanoyl-CoA. (S)-3-Hydroxyoctanoyl-CoA + NAD+ <=> 3-Oxooctanoyl-CoA + NADH + H+ (R04745, EC 1.1.1.35). Catalysed by 3-hydroxyacyl-CoA dehydrogenase: O5Y_27070; 3-hydroxyacyl-CoA dehydrogenase / enoyl-CoA hydratase / 3-hydroxybutyryl-CoA epimerase: O5Y_01865.
20) 3-Oxooctanoyl-CoA <=> Hexanoyl-CoA + Acetyl-CoA. Hexanoyl-CoA + Acetyl-CoA <=> CoA + 3-Oxooctanoyl-CoA (R04747, EC 2.3.1.16). Catalysed by acetyl-CoA acyltransferase: O5Y_03960, O5Y_04120, O5Y_24180, O5Y_26115, O5Y_00720, O5Y_06705, O5Y_13095, O5Y_23300, O5Y_23345, O5Y_24170, O5Y_24570, O5Y_26860.
21) Hexanoyl-CoA => trans-Hex-2-enoyl-CoA. Hexanoyl-CoA + FAD <=> trans-Hex-2-enoyl-CoA + FADH2 (R04751, EC 1.3.3.6, 1.3.8.7, 1.3.8.8). Catalysed by acyl-CoA oxidase: O5Y_07945; acyl-CoA dehydrogenase: O5Y_01050, O5Y_02045, O5Y_08405, O5Y_10735, O5Y_12015, O5Y_20170, O5Y_23210, O5Y_23340, O5Y_23365, O5Y_23380, O5Y_24810, O5Y_26150; long-chain-acyl-CoA dehydrogenase: O5Y_12760, O5Y_21990, O5Y_24560.
22) trans-Hex-2-enoyl-CoA <=> (S)-Hydroxyhexanoyl-CoA. (S)-Hydroxyhexanoyl-CoA <=> trans-Hex-2-enoyl-CoA + H2O (R04749, EC 4.2.1.17). Catalysed by enoyl-CoA hydratase: O5Y_11075, O5Y_18350; 3-hydroxyacyl-CoA dehydrogenase / enoyl-CoA hydratase / 3-hydroxybutyryl-CoA epimerase: O5Y_01865.
23) (S)-Hydroxyhexanoyl-CoA <=> 3-Oxohexanoyl-CoA. (S)-Hydroxyhexanoyl-CoA + NAD+ <=> 3-Oxohexanoyl-CoA + NADH + H+ (R04748, EC 1.1.1.35). Catalysed by 3-hydroxyacyl-CoA dehydrogenase: O5Y_27070; 3-hydroxyacyl-CoA dehydrogenase / enoyl-CoA hydratase / 3-hydroxybutyryl-CoA epimerase: O5Y_01865.
24) 3-Oxohexanoyl-CoA <=> Butanoyl-CoA + Acetyl-CoA. Acetyl-CoA + Butanoyl-CoA <=> CoA + 3-Oxohexanoyl-CoA (R01177, EC 2.3.1.16, 2.3.1.9). Catalysed by acetyl-CoA C-acetyltransferase: O5Y_01045, O5Y_01860, O5Y_01960, O5Y_03960, O5Y_04120, O5Y_04145, O5Y_05080, O5Y_05530, O5Y_18045, O5Y_19980, O5Y_20385, O5Y_21125, O5Y_21130, O5Y_24180, O5Y_24525, O5Y_24640, O5Y_25125, O5Y_26115; acetyl-CoA acyltransferase: O5Y_03960, O5Y_04120, O5Y_24180, O5Y_26115, O5Y_00720, O5Y_06705, O5Y_13095, O5Y_23300, O5Y_23345, O5Y_24170, O5Y_24570, O5Y_26860.
25) Butanoyl-CoA => Crotonoyl-CoA. Butanoyl-CoA + FAD <=> FADH2 + Crotonoyl-CoA (R01175, EC 1.3.3.6, 1.3.8.7). Catalysed by acyl-CoA oxidase: O5Y_07945; acyl-CoA dehydrogenase: O5Y_01050, O5Y_02045, O5Y_08405, O5Y_10735, O5Y_12015, O5Y_20170, O5Y_23210, O5Y_23340, O5Y_23365, O5Y_23380, O5Y_24810, O5Y_26150.
26) Crotonoyl-CoA <=> (S)-3-Hydroxybutanoyl-CoA. (S)-3-Hydroxybutanoyl-CoA <=> Crotonoyl-CoA + H2O (R03026, EC 4.2.1.17). Catalysed by enoyl-CoA hydratase: O5Y_11075, O5Y_18350; 3-hydroxyacyl-CoA dehydrogenase / enoyl-CoA hydratase / 3-hydroxybutyryl-CoA epimerase: O5Y_01865.
27) (S)-3-Hydroxybutanoyl-CoA <=> Acetoacetyl-CoA. (S)-3-Hydroxybutanoyl-CoA + NAD+ <=> Acetoacetyl-CoA + NADH + H+ (R01975, EC 1.1.1.35). Catalysed by 3-hydroxyacyl-CoA dehydrogenase: O5Y_27070; 3-hydroxyacyl-CoA dehydrogenase / enoyl-CoA hydratase / 3-hydroxybutyryl-CoA epimerase: O5Y_01865.
28) Acetoacetyl-CoA <=> Acetyl-CoA. 2 Acetyl-CoA <=> CoA + Acetoacetyl-CoA (R00238, EC 2.3.1.16, 2.3.1.9). Catalysed by acetyl-CoA C-acetyltransferase: O5Y_01045, O5Y_01860, O5Y_01960, O5Y_03960, O5Y_04120, O5Y_04145, O5Y_05080, O5Y_05530, O5Y_18045, O5Y_19980, O5Y_20385, O5Y_21125, O5Y_21130, O5Y_24180, O5Y_24525, O5Y_24640, O5Y_25125, O5Y_26115; acetyl-CoA acyltransferase: O5Y_03960, O5Y_04120, O5Y_24180, O5Y_26115, O5Y_00720, O5Y_06705, O5Y_13095, O5Y_23300, O5Y_23345, O5Y_24170, O5Y_24570, O5Y_26860.

## Further reactions
  Hexadecanoic acid <=> Palmitoyl-CoA. ATP + Hexadecanoic acid + CoA <=> AMP + Palmitoyl-CoA + Diphosphate (R01280, EC 6.2.1.3). Catalysed by long-chain-fatty-acid---CoA ligase: O5Y_00435, O5Y_00620, O5Y_01825, O5Y_16430, O5Y_18725, O5Y_19130, O5Y_23285, O5Y_23350, O5Y_24580, O5Y_26175, O5Y_26200, O5Y_26610.
  (S)-3-Hydroxybutanoyl-CoA <=> (R)-3-Hydroxybutanoyl-CoA (R03276, EC 5.1.2.3). Catalysed by 3-hydroxyacyl-CoA dehydrogenase / enoyl-CoA hydratase / 3-hydroxybutyryl-CoA epimerase: O5Y_01865.
  Glutaryl-CoA => Crotonoyl-CoA. Glutaryl-CoA + FAD <=> FADH2 + Crotonoyl-CoA + CO2 (R02487, EC 1.3.8.6). Catalysed by glutaryl-CoA dehydrogenase: O5Y_22970.
  Primary alcohol <=> Aldehyde. Primary alcohol + NAD+ <=> Aldehyde + NADH + H+ (R00623, EC 1.1.1.1). Catalysed by S-(hydroxymethyl)glutathione dehydrogenase / alcohol dehydrogenase: O5Y_16915, O5Y_25825; alcohol dehydrogenase, propanol-preferring: O5Y_11210, O5Y_27140.
  Aldehyde <=> Fatty acid. Aldehyde + NAD+ + H2O <=> Fatty acid + NADH + H+ (R00631, EC 1.2.1.3). Catalysed by aldehyde dehydrogenase (NAD+): O5Y_04985, O5Y_15585, O5Y_23385, O5Y_27370.
  Fatty acid => omega-Hydroxy fatty acid. Fatty acid + Oxygen + 2 Reduced rubredoxin + 2 H+ <=> omega-Hydroxy fatty acid + 2 Oxidized rubredoxin + H2O (R01347, EC 1.14.15.3). Catalysed by alkane 1-monooxygenase: O5Y_03630, O5Y_10330, O5Y_11270, O5Y_25995.
  Oxidized rubredoxin => Reduced rubredoxin. 2 Reduced rubredoxin + NAD+ + H+ <=> 2 Oxidized rubredoxin + NADH (R02000, EC 1.18.1.3). Catalysed by 3-phenylpropionate/trans-cinnamate dioxygenase ferredoxin reductase component: O5Y_03645, O5Y_17660.
  Reduced rubredoxin + Alkane => Primary alcohol + Oxidized rubredoxin. Alkane + 2 Reduced rubredoxin + Oxygen + 2 H+ <=> 2 Oxidized rubredoxin + Primary alcohol + H2O (R02281, EC 1.14.15.3). Catalysed by alkane 1-monooxygenase: O5Y_03630, O5Y_10330, O5Y_11270, O5Y_25995.

## Modules complete in this genome
  beta-Oxidation, acyl-CoA synthesis (M00086)
  beta-Oxidation (M00087)
